Porphyrin and chlorophyll metabolism in unclassified Clostridiales 5 (metagenomic species pangenome msp_0270)
Subsystem of Gut microbiome atlas model msp_0270, a genome-scale metabolic model of unclassified Clostridiales 5 (metagenomic species pangenome msp_0270). It holds 41 reactions.
The model file names no subsystems; reactions are grouped by the subsystem or pathway that their identifiers have in BiGG, VMH, KEGG or MetaCyc, so a group may be only a fragment of its pathway.

1. 5-Aminolevulinate hydro-lyase(adding 5-aminolevulinate and, EC 4.2.1.24
   2 5-Aminolevulinate → 2 H2O + H+ + Porphobilinogen  (cytosol)

2. Porphobilinogen ammonia-lyase (polymerizing), EC 2.5.1.61, 4.3.1.8
   H2O + 4 Porphobilinogen → 4 NH3 + Hydroxymethylbilane  (cytosol)

3. Hydroxymethylbilane hydro-lyase(cyclizing), EC 4.2.1.75
   Hydroxymethylbilane ⇌ H2O + UroporphyrinogenIII  (cytosol)

4. S-Adenosyl-L-methionine:uroporphyrin-III C-methyltransferase, EC 2.1.1.107
   2 S-Adenosyl-L-methionine + UroporphyrinogenIII ⇌ 2 S-Adenosyl-homocysteine + 2 H+ + Precorrin 2  (cytosol)

5. S-Adenosyl-L-methionine:precorrin-4 C20-methyltransferase, EC 2.1.1.130
   S-Adenosyl-L-methionine + H+ + Precorrin 2 ⇌ S-Adenosyl-homocysteine + Precorrin 3A  (cytosol)

6. S-Adenosyl-L-methionine:1-precorrin-6Y C5,15-methyltransferase, EC 2.1.1.132
   2 S-Adenosyl-L-methionine + Precorrin 6B ⇌ CO2 + 2 S-Adenosyl-homocysteine + 2 H+ + Precorrin 8  (cytosol)

7. S-Adenosyl-L-methionine:precorrin-3B C17-methyltransferase, EC 2.1.1.131
   S-Adenosyl-L-methionine + Precorrin 3B ⇌ S-Adenosyl-homocysteine + 2 H+ + Precorrin 4  (cytosol)

8. S-adenosyl-L-methionine:precorrin-4 C11 methyltransferase, EC 2.1.1.133
   S-Adenosyl-L-methionine + Precorrin 4 ⇌ S-Adenosyl-homocysteine + H+ + Precorrin 5  (cytosol)

9. precorrin-3B C17-methyltransferase, EC 2.1.1.131
   S-Adenosyl-L-methionine + Cobalt-precorrin 3 ⇌ S-Adenosyl-homocysteine + H+ + Cobalt-precorrin 4  (cytosol)

10. cobalt-precorrin-4 methyltransferase, EC 2.1.1.133
   S-Adenosyl-L-methionine + Cobalt-precorrin 4 ⇌ S-Adenosyl-homocysteine + Cobalt-precorrin 5  (cytosol)

11. rxn07587, EC 2.1.1.195
   S-Adenosyl-homocysteine + H+ + Cobalt-precorrin 6 → S-Adenosyl-L-methionine + Cobalt-precorrin 5B  (cytosol)

12. coproporphyrinogen-III:S-adenosyl-L-methionine, EC 1.3.99.22
   2 S-Adenosyl-L-methionine + CoproporphyrinogenIII ⇌ 2 CO2 + 2 L-Methionine + ProtoporphyrinogenIX + 2 5'-Deoxyadenosine  (cytosol)

13. S-adenosyl-L-methionine:cobalt-factor-II C20-methyltransferase, EC 2.1.1.151
   S-Adenosyl-L-methionine + Cobalt-precorrin 2 ⇌ S-Adenosyl-homocysteine + Cobalt-factor III  (cytosol)

14. rxn07586, EC 3.7.1.12
   H+ + Acetaldehyde + Cobalt-precorrin 5B → H2O + Cobalt-precorrin 5  (cytosol)

15. Precorrin 8X 11,12-methylmutase, EC 5.4.1.2
   H+ + Precorrin 8 ⇌ Hydrogenobyrinate  (cytosol)

16. rxn06887, EC 6.3.5.9
   2 H2O + 2 ATP + 2 L-Glutamine + Hydrogenobyrinate ⇌ 2 ADP + 2 Phosphate + 2 L-Glutamate + 2 H+ + Hydrogenobyrinate diamide  (cytosol)

17. adenosylcobyric acid synthase (glutamine-hydrolysing), EC 6.3.5.10
   4 H2O + 4 ATP + 4 L-Glutamine + Adenosyl cobyrinate diamide ⇌ 4 ADP + 4 Phosphate + 4 L-Glutamate + 4 H+ + Adenosylcobyric acid  (cytosol)

18. L-Glutamate:tRNA(Glu) ligase (AMP-forming), EC 6.1.1.17, 6.1.1.24
   ATP + L-Glutamate + H+ + tRNA-Glu → PPi + AMP + L-Glutamyl-tRNA-Glu  (cytosol)

19. L-glutamate-semialdehyde: NADP+, EC 1.2.1.70
   NADPH + H+ + L-Glutamyl-tRNA-Glu ⇌ NADP + L-Glutamate1-semialdehyde + tRNA-Glu  (cytosol)

20. (S)-4-Amino-5-oxopentanoate 4,5-aminomutase, EC 5.4.3.8
   5-Aminolevulinate ⇌ L-Glutamate1-semialdehyde  (cytosol)

21. rxn06979, EC 6.3.1.-
   2 H2O + 2 ATP + 2 L-Glutamine + Cobyrinate ⇌ 2 ADP + 2 Phosphate + 2 L-Glutamate + 2 H+ + Cob(II)yrinate diamide  (cytosol)

22. adenosylcobyric acid:(R)-1-aminopropan-2-yl phosphate ligase, EC 6.3.1.10
   ATP + (R)-1-Aminopropan-2-yl phosphate + Adenosylcobyric acid ⇌ ADP + Phosphate + 2 H+ + Adenosyl cobinamide phosphate  (cytosol)

23. Adenosyl cobinamide kinase, EC 2.7.1.156
   ADP + H+ + Adenosyl cobinamide phosphate → ATP + Adenosyl cobinamide  (cytosol)

24. adenosylcobyric acid:(R)-1-aminopropan-2-ol ligase (ADP-forming), EC 6.3.1.10
   ADP + Phosphate + H+ + Adenosyl cobinamide → ATP + 1-Aminopropan-2-ol + Adenosylcobyric acid  (cytosol)

25. Adenosyl cobinamide phosphate guanyltransferase, EC 2.7.7.62
   GTP + H+ + Adenosyl cobinamide phosphate ⇌ PPi + Adenosylcobinamide-GDP  (cytosol)

26. Adenosylcobalamin 5'-phosphate synthase, EC 2.7.8.26
   alpha-Ribazole + Adenosylcobinamide-GDP ⇌ GMP + Calomide  (cytosol)

27. cob(I)alamin adenosyltransferase, EC 2.5.1.17
   ATP + Cbl ⇌ Calomide + Triphosphate  (cytosol)

28. rxn04413, EC 2.7.1.156
   GDP + H+ + Adenosyl cobinamide phosphate → GTP + Adenosyl cobinamide  (cytosol)

29. Uroporphyrinogen-III carboxy-lyase, EC 4.1.1.37
   4 H+ + UroporphyrinogenIII ⇌ 4 CO2 + CoproporphyrinogenIII  (cytosol)

30. Coproporphyrinogen:oxygen oxidoreductase(decarboxylating), EC 1.3.3.3
   O2 + 2 H+ + CoproporphyrinogenIII → 2 H2O + 2 CO2 + ProtoporphyrinogenIX  (cytosol)

31. S-Adenosyl-L-methionine:uroporphyrin-III C-methyltransferase, EC 4.99.1.4
   2 H+ + Siroheme → Sirohydrochlorin + Fe2+  (cytosol)

32. S-Adenosyl-L-methionine:uroporphyrin-III C-methyltransferase, EC 1.3.1.76, 2.1.1.107
   NADH + H+ + Sirohydrochlorin → NAD + Precorrin 2  (cytosol)

33. Protoporphyrin ferro-lyase, EC 4.99.1.1
   Protoporphyrin + Fe2+ → Heme + 2 H+  (cytosol)

34. Nicotinate-nucleotide:dimethylbenzimidazole, EC 2.4.2.21
   Nicotinate ribonucleotide + Dimethylbenzimidazole ⇌ H+ + Niacin + alpha-Ribazole 5'-phosphate  (cytosol)

35. alpha-ribazole 5-phosphate phosphatase, EC 3.1.3.73
   H2O + alpha-Ribazole 5'-phosphate → Phosphate + H+ + alpha-Ribazole  (cytosol)

36. Uroporphyrinogen I carboxy-lyase, EC 4.1.1.37
   4 H+ + UroporphyrinogenI ⇌ 4 CO2 + CoproporphyrinogenI  (cytosol)

37. precorrin-6Y:NADP+ oxidoreductase, EC 1.3.1.54
   NADP + Precorrin 6B ⇌ NADPH + H+ + Precorrin 6A  (cytosol)

38. sirohydrochlorin cobalt-lyase, EC 4.99.1.3
   Cobalt-precorrin 2 → 2 H+ + Co2+ + Sirohydrochlorin  (cytosol)

39. precorrin-6A reductase, EC 1.3.1.54
   NADPH + H+ + Cobalt-precorrin 6 ⇌ NADP + Cobalt-precorrin 6B  (cytosol)

40. precorrin-8X methylmutase, EC 5.4.1.2
   Cobalt-precorrin 8 ⇌ Cobyrinate  (cytosol)

41. L-threonine-O-3-phosphate carboxy-lyase, EC 4.1.1.81
   H+ + L-Threonine phosphate → CO2 + (R)-1-Aminopropan-2-yl phosphate  (cytosol)